Heme O biosynthesis in Nocardioides piscis

Class: Porphyrin-containing compound metabolism. Proteins placed by automatic annotation (unreviewed entries).

Sub-pathway: heme O from protoheme
Step 1 of 1: heme o synthase (EC 2.5.1.141). Genes: ctaB (G7071_15500, A0A6G7YIR4)
  heme b + (2E,6E)-farnesyl diphosphate + H2O = Fe(II)-heme o + diphosphate [RHEA:28070]
